Choline biosynthesis III

Organism: Echinochloa crus-galli
Source: Plant Reactome R-ECG-1119276; GO: choline biosynthetic process (GO:0042425)

Inferred computationally, by protein orthology, from the curated rice pathway; names of forms and residue numbers follow that pathway's proteins.

Part of: Fatty acid and lipid metabolism

Steps in order:

Step 1: phosphoryl-choline+CTP->CDP-choline+diphosphate
Equation: ChoP + CTP -> CDP-Cho + PPi
Compartment: cytosol
Catalyst: Homologues of choline-phosphate cytidylyltransferase, choline-phosphate cytidylyltransferase activity (EC 2.7.7.15)
Where:
  ChoP = phosphocholine
  CDP-Cho = CDP-choline
  Homologues of choline-phosphate cytidylyltransferase = any of scaffold183.237, scaffold393.47, scaffold48.242
Follows, from another pathway: Choline biosynthesis I
Followed by: step 2

Step 2: CDP-choline+1,2-diacylglycerol->phosphatidylcholine+CMP
Equation: DAG + CDP-Cho -> PC + CMP
Compartment: cytosol
Catalyst: Homologues of Diacylglycerol cholinephosphotransferase, diacylglycerol cholinephosphotransferase activity (EC 2.7.8.2)
Where:
  DAG = 1,2-diacyl-sn-glycerol
  PC = 1,2-diacyl-sn-glycero-3-phosphocholine
  CMP = cytidine 5'-monophosphate(2-)
  Homologues of Diacylglycerol cholinephosphotransferase = any of scaffold48.585, scaffold119.119, scaffold98.70, scaffold53.26
Followed by: step 3

Step 3: phosphatidylcholine+H2O->choline+1,2-diacylglycerol-3-phosphate
Equation: PC [cytosol] + H2O -> PA [cytosol] + Cho [cytosol]
Catalyst: phospholipase D [cytosol], D-type glycerophospholipase activity (EC 3.1.4.4)
Where:
  PA = phosphatidate(2-)
  Cho = choline
  phospholipase D = any of Homologues of phospholipase D
  Homologues of phospholipase D = any of scaffold27.303, scaffold16.597, scaffold43.44

Genes (13): scaffold119.119, scaffold16.597, scaffold183.237, scaffold211.44, scaffold25.261, scaffold27.303, scaffold393.47, scaffold41.158, scaffold43.44, scaffold48.242, scaffold48.585, scaffold53.26, scaffold98.70